EMBL GEMs Caballeronia glathei DSM 50014: Fatty acid activation
Organism: Caballeronia glathei DSM 50014
3 reactions and 2 genes.
The model file names no subsystems; reactions are grouped by the subsystem or pathway that their identifiers have in BiGG, VMH, KEGG or MetaCyc, so a group may be only a fragment of its pathway.

reaction | equation | compartment | EC | gene rule | PMID
FACOAL160: Fatty acid  CoA ligase  hexadecanoate | ATP + CoA + Hexadecanoate (n-C16:0) => AMP + Palmitoyl-CoA (n-C16:0CoA) + Diphosphate | cytosol | 6.2.1.3 | WP_035935755.1 or WP_035937231.1 | -
FACOAL161: Fatty acid  CoA ligase  hexadecenoate | ATP + CoA + Hexadecenoate (n-C16:1) => AMP + Hexadecenoyl-CoA (n-C16:1CoA) + Diphosphate | cytosol | - | WP_035935755.1 or WP_035937231.1 | -
FACOAL181: Fatty acid  CoA ligase  octadecenoate | ATP + CoA + Octadecenoate (n-C18:1) => AMP + Octadecenoyl-CoA (n-C18:1CoA) + Diphosphate | cytosol | - | WP_035935755.1 or WP_035937231.1 | -

Genes: WP_035935755.1, WP_035937231.1